GMP biosynthesis in Solidesulfovibrio fructosivorans JJ]

Class: Purine metabolism. Proteins placed by automatic annotation (unreviewed entries).

Sub-pathway: GMP from XMP (L-Gln route)
Step 1 of 1: GMP synthase (glutamine-hydrolyzing) (EC 6.3.5.2). Genes: guaA (DesfrDRAFT_2020, E1JWM1)
  XMP + L-glutamine + ATP + H2O = GMP + L-glutamate + AMP + diphosphate + 2 H(+) [RHEA:11680]
